Organism: Mus musculus (translated from human by orthology)
Evidence: text mining, prediction, high-throughput screens or automatic expansion of pathway diagrams; not curated as such by hand

Text-mined or predicted regulation:
Dnmt1 (DNA (cytosine-5)-methyltransferase 1) induces transcription of [this gene product] [ExTRI; PMID 20223637, 21550117]
Mbd2 (Methyl-CpG-binding domain protein 2) induces transcription of [this gene product] [ExTRI; PMID 21550117]
Transcription factors without a cited paper, each regulates transcription of [this gene product]: Batf, Bcl11a, Bcl3, Cebpb, Chd2, Ctcf, E2f6, Ep300, Gtf2b, Hnf4a, Irf4, Jund, Max, Mef2a, Mef2c, Myc, Rad21, Rfx5, Rxra, Smc3, Sp1, Spi1, Tbp, Tcf12, Tfap2c, Usf1, Usf2, Yy1, Zeb1 [ENCODE-distal]; E2f4, Esr1, Ets1, Fos, Mitf, Tp53 [PAZAR, DoRothEA confidence D]; Ebf1, Nfkb1 [ENCODE-distal, ENCODE-proximal]; Kmt2a, Satb1, Snapc4, Stat5a, Tbx21, Tcf7 [ReMap, DoRothEA confidence D]; Pax5 [ENCODE-distal, HOCOMOCO, ReMap, DoRothEA confidence C]; Stat1 [ENCODE-distal, PAZAR, DoRothEA confidence D]

Target: Cd70
Identifier: O55237
Protein name: CD70 antigen